Amino Acid Metabolism in Planococcus rifietoensis M8
Subsystem of EMBL GEMs Planococcus rifietoensis M8, a genome-scale metabolic model of Planococcus rifietoensis M8. It holds 3 reactions and 3 genes.
The model file names no subsystems; reactions are grouped by the subsystem or pathway that their identifiers have in BiGG, VMH, KEGG or MetaCyc, so a group may be only a fragment of its pathway.

- L-Alanine + H2O + NAD+ => H+ + NADH + Ammonium + Pyruvate in the cytosol. L-alanine dehydrogenase (EC 1.4.1.1), encoded by WP_058381095.1 or WP_083509236.1.
- Glyceraldehyde 3-phosphate + L-Glutamine + Alpha-D-Ribose 5-phosphate => L-Glutamate + H+ + 3 H2O + Phosphate + Pyridoxal 5'-phosphate in the cytosol. Pyridoxal-5-phosphate synthase, no gene assigned.
- N2-Acetyl-L-ornithine + L-Glutamate <=> N-Acetyl-L-glutamate + Ornithine in the cytosol. Ornithine transacetylase (EC 2.3.1.35), encoded by WP_058380675.1.